Flagellar assembly - Methylophilus sp. TWE2
KEGG pathway meu02040
Organism: Methylophilus sp. TWE2 (Prokaryotes > Bacteria > Betaproteobacteria > Methylophilus)
The steps and any description are KEGG's general ones. This genome's genes are matched to them by orthology.
Class: Cellular Processes > Cell motility

Genes
- ACJ67_08920: flagellar hook-basal body protein FliE [K02408]
- ACJ67_08915: flagellar M-ring protein FliF [K02409]
- fliG (ACJ67_08910): flagellar motor switch protein G [K02410]
- ACJ67_08905: flagellar assembly protein FliH [K02411]
- ACJ67_08900: ATP synthase [K02412; EC 7.4.2.8]
- ACJ67_08895: hypothetical protein [K02413]
- ACJ67_08890: hypothetical protein [K02414]
- ACJ67_08885: flagellar basal body protein FliL [K02415]
- fliM (ACJ67_08880): flagellar motor switch protein FliM [K02416]
- ACJ67_08875: flagellar motor switch protein FliN [K02417]
- ACJ67_08870: hypothetical protein [K02418]
- fliP (ACJ67_08865): flagellar biosynthesis protein flip [K02419]
- ACJ67_08860: flagellar biosynthetic protein FliQ [K02420]
- ACJ67_08855: flagellar biosynthesis protein FliR [K02421]
- ACJ67_07875: flagellar biosynthesis protein FlhA [K02400]
- ACJ67_07870: flagellar biosynthesis protein FlhB [K02401]
- ACJ67_08795: hypothetical protein [K02386]
- ACJ67_00800: flagellar basal-body rod protein FlgB [K02387]
- ACJ67_02190: flagellar basal-body rod protein FlgB [K02387]
- ACJ67_08800: flagellar basal-body rod protein FlgB [K02387]
- flgC (ACJ67_08805): flagellar basal body rod protein FlgC [K02388]
- ACJ67_08810: flagellar basal body rod modification protein FlgD [K02389]
- flgE (ACJ67_08815): flagellar hook protein FlgE [K02390]
- flgF (ACJ67_08820): flagellar basal body rod protein FlgF [K02391]
- flgG (ACJ67_08825): flagellar basal body rod protein FlgG [K02392]
- ACJ67_08830: flagellar L-ring protein FlgH [K02393]
- ACJ67_08835: flagellar P-ring protein FlgI [K02394]
- ACJ67_08840: hypothetical protein [K02395]
- ACJ67_08845: hypothetical protein [K02396]
- ACJ67_08850: flagellar hook protein FlgL [K02397]
- ACJ67_08955: flagellin [K02406]
- ACJ67_08945: flagellar hook protein [K02407]
- ACJ67_08940: flagellar biosynthesis protein FliS [K02422]
- ACJ67_08935: hypothetical protein [K02423]
- ACJ67_07850: flagellar motor protein MotA [K02556]
- motC (ACJ67_07895): flagellar motor protein [K02556]
- ACJ67_07845: flagellar motor protein MotB [K02557]
- ACJ67_07900: hypothetical protein [K02557]
- ACJ67_08790: hypothetical protein [K02398]
- ACJ67_08785: flagellar biosynthesis protein FlgN [K02399]
- ACJ67_12900: RNA polymerase sigma factor RpoD [K03086]
- ACJ67_07865: flagellar transcriptional regulator FlhD [K02403]
- ACJ67_07860: transcriptional regulator [K02402]
- ACJ67_13315: RNA polymerase subunit sigma-54 [K03092]
- fliA (ACJ67_07890): flagellar biosynthesis sigma factor [K02405]
